# One carbon pool by folate - Flavobacterium covae
KEGG pathway fcv00670
Organism: Flavobacterium covae (Prokaryotes > Bacteria > Bacteroidota > Flavobacterium)
The steps and any description are KEGG's general ones. This genome's genes are matched to them by orthology.
Class: Metabolism > Metabolism of cofactors and vitamins

Methionine degradation (module M00035, complete in this genome)
1. L-Methionine => S-Adenosyl-L-methionine. Orthophosphate + Diphosphate + S-Adenosyl-L-methionine <=> ATP + L-Methionine + H2O (R00177, EC 2.5.1.6). Catalysed by S-adenosylmethionine synthetase: AWN65_11660.
2. S-Adenosyl-L-methionine => S-Adenosyl-L-homocysteine. S-Adenosyl-L-methionine + DNA cytosine <=> S-Adenosyl-L-homocysteine + 5-Methylcytosine in DNA (R04858, EC 2.1.1.37). Catalysed by DNA (cytosine-5)-methyltransferase 1: AWN65_03535, AWN65_11565.
3. S-Adenosyl-L-homocysteine => L-Homocysteine. S-Adenosyl-L-homocysteine + H2O <=> Adenosine + L-Homocysteine (R00192, EC 3.13.2.1). Catalysed by adenosylhomocysteinase: AWN65_01415.
4. L-Serine + L-Homocysteine => L-Cystathionine. L-Serine + L-Homocysteine <=> L-Cystathionine + H2O (R01290, EC 4.2.1.22). Catalysed by cystathionine beta-synthase: AWN65_06630, AWN65_09270.

C1-unit interconversion, prokaryotes (module M00140, partly present)
1. Tetrahydrofolate <=> 5,10-Methylenetetrahydrofolate. 5,10-Methylenetetrahydrofolate + Glycine + H2O <=> Tetrahydrofolate + L-Serine (R00945, EC 2.1.2.1). Catalysed by glycine hydroxymethyltransferase: glyA (AWN65_04315).
2. 5,10-Methylenetetrahydrofolate <=> 5,10-Methenyltetrahydrofolate. 5,10-Methylenetetrahydrofolate + NADP+ <=> 5,10-Methenyltetrahydrofolate + NADPH (R01220, EC 1.5.1.5). Catalysed by methylenetetrahydrofolate dehydrogenase (NADP+) / methenyltetrahydrofolate cyclohydrolase: AWN65_07405.
3. 5,10-Methenyltetrahydrofolate <=> 10-Formyltetrahydrofolate. 5,10-Methenyltetrahydrofolate + H2O <=> 10-Formyltetrahydrofolate + H+ (R01655, EC 3.5.4.9). Catalysed by methylenetetrahydrofolate dehydrogenase (NADP+) / methenyltetrahydrofolate cyclohydrolase: AWN65_07405.
4. 10-Formyltetrahydrofolate <=> Tetrahydrofolate. Reaction R00943. No gene is listed for this step.

Further reactions
* L-Cystathionine => L-Cysteine. L-Cystathionine + H2O <=> L-Cysteine + Ammonia + 2-Oxobutanoate (R01001, EC 4.4.1.1). Catalysed by cystathionine gamma-lyase: AWN65_01060.
* 5-Methyltetrahydrofolate <=> Tetrahydrofolate. 5-Methyltetrahydrofolate + L-Homocysteine <=> Tetrahydrofolate + L-Methionine (R00946, EC 2.1.1.13). Catalysed by 5-methyltetrahydrofolate--homocysteine methyltransferase: AWN65_11550.
* Tetrahydrofolate <=> 5,10-Methylenetetrahydrofolate. [Protein]-S8-aminomethyldihydrolipoyllysine + Tetrahydrofolate <=> Dihydrolipoylprotein + 5,10-Methylenetetrahydrofolate + Ammonia (R04125, EC 2.1.2.10). Catalysed by glycine cleavage system T protein (aminomethyltransferase): AWN65_04620.
* 5,10-Methylenetetrahydrofolate <=> Dihydrofolate. dUMP + 5,10-Methylenetetrahydrofolate <=> Dihydrofolate + dTMP (R02101, EC 2.1.1.45). Catalysed by thymidylate synthase: AWN65_11685.
* Dihydrofolate <=> Tetrahydrofolate. Tetrahydrofolate + NAD+ <=> Dihydrofolate + NADH + H+ (R00936, EC 1.5.1.3). Catalysed by dihydrofolate reductase: AWN65_11680.
* Dihydrofolate <=> Tetrahydrofolate. Tetrahydrofolate + NADP+ <=> Dihydrofolate + NADPH + H+ (R00939, EC 1.5.1.3). Catalysed by dihydrofolate reductase: AWN65_11680.
* 5,10-Methylenetetrahydrofolate => 5-Methyltetrahydrofolate. 5-Methyltetrahydrofolate + NAD+ <=> 5,10-Methylenetetrahydrofolate + NADH + H+ (R07168, EC 1.5.1.54). Catalysed by methylenetetrahydrofolate reductase (NADH): AWN65_11545.
* 5,10-Methenyltetrahydrofolate => Folinic acid. Folinic acid <=> 5,10-Methenyltetrahydrofolate + H2O (R02300, EC 2.1.2.10). Catalysed by glycine cleavage system T protein (aminomethyltransferase): AWN65_04620.
* Folinic acid => 5,10-Methenyltetrahydrofolate. ATP + Folinic acid + H+ <=> ADP + Orthophosphate + 5,10-Methenyltetrahydrofolate (R02301, EC 6.3.3.2). Catalysed by 5-formyltetrahydrofolate cyclo-ligase: AWN65_13915.
* 5,10-Methenyltetrahydrofolate => Tetrahydrofolate. 5'-Phosphoribosylglycinamide + 5,10-Methenyltetrahydrofolate + H2O <=> 5'-Phosphoribosyl-N-formylglycinamide + Tetrahydrofolate (R04326, EC 2.1.2.2). Catalysed by phosphoribosylglycinamide formyltransferase 1: AWN65_01120.
* 10-Formyltetrahydrofolate <=> Tetrahydrofolate. 10-Formyltetrahydrofolate + 5'-Phosphoribosylglycinamide <=> Tetrahydrofolate + 5'-Phosphoribosyl-N-formylglycinamide (R04325, EC 2.1.2.2). Catalysed by phosphoribosylglycinamide formyltransferase 1: AWN65_01120.
* 10-Formyltetrahydrofolate <=> Tetrahydrofolate. 10-Formyltetrahydrofolate + 1-(5'-Phosphoribosyl)-5-amino-4-imidazolecarboxamide <=> Tetrahydrofolate + 1-(5'-Phosphoribosyl)-5-formamido-4-imidazolecarboxamide (R04560, EC 2.1.2.3). Catalysed by phosphoribosylaminoimidazolecarboxamide formyltransferase / IMP cyclohydrolase: AWN65_11835.
* Folate => Tetrahydrofolate. Tetrahydrofolate + 2 NAD+ <=> Folate + 2 NADH + 2 H+ (R00937, EC 1.5.1.3). Catalysed by dihydrofolate reductase: AWN65_11680.
* Folate => Tetrahydrofolate. Tetrahydrofolate + 2 NADP+ <=> Folate + 2 NADPH + 2 H+ (R00940, EC 1.5.1.3). Catalysed by dihydrofolate reductase: AWN65_11680.
* Folate <=> Dihydrofolate. Dihydrofolate + NAD+ <=> Folate + NADH + H+ (R02235, EC 1.5.1.3). Catalysed by dihydrofolate reductase: AWN65_11680.
* Folate <=> Dihydrofolate. Dihydrofolate + NADP+ <=> Folate + NADPH + H+ (R02236, EC 1.5.1.3). Catalysed by dihydrofolate reductase: AWN65_11680.

Other genes on the map
* AWN65_11110: glycine dehydrogenase (aminomethyl-transferring) [K00281; EC 1.4.4.2]
* AWN65_04745: dihydrolipoyl dehydrogenase [K00382; EC 1.8.1.4]
* AWN65_06450: dihydrolipoamide dehydrogenase [K00382; EC 1.8.1.4]
* AWN65_12460: glycine cleavage system protein H [K02437]

Compounds on the reference map, across all species
ATP; S-Adenosyl-L-methionine; S-Adenosyl-L-homocysteine; Glycine; L-Serine; L-Methionine; L-Cysteine; Tetrahydrofolate; Choline; 5,10-Methylenetetrahydrofolate; L-Homocysteine; Adenosine; Sarcosine; 10-Formyltetrahydrofolate; dTMP; dUMP; Dihydrofolate; 5-Methyltetrahydrofolate; 5,10-Methenyltetrahydrofolate; Folate; Betaine aldehyde; 5-Formiminotetrahydrofolate; Betaine; N,N-Dimethylglycine; L-Cystathionine; Folinic acid

Modules complete in this genome
* Methionine degradation (M00035)
* Cysteine biosynthesis, homocysteine + serine => cysteine (M00338)
* Glycine cleavage system (M00621)

Related pathways
* Glycine, serine and threonine metabolism; Cysteine and methionine metabolism; Folate biosynthesis
